Translation factors in Acidothermus cellulolyticus 11B ATCC 43068

Genome GCF_000015025.1 (Actinomycetota); 10 of 21 orthologous groups present.

- TufA, Translation elongation factor EF-Tu, a GTPase (COG0050): ACEL_RS01590 (WP_011719141.1, 397 aa)
- Pth, Peptidyl-tRNA hydrolase (COG0193; EC 3.1.1.29): ACEL_RS10040 (WP_011720779.1, 196 aa)
- PrfA, Protein chain release factor RF1 (COG0216): ACEL_RS03300 (WP_011719477.1, 364 aa)
- Efp, Translation elongation factor P (EF-P)/translation initiation factor 5A (eIF-5A) (COG0231): ACEL_RS06715 (WP_011720140.1, 187 aa)
- Tsf, Translation elongation factor EF-Ts (COG0264): ACEL_RS07940 (WP_011720376.1, 276 aa)
- InfC, Translation initiation factor IF-3 (COG0290): ACEL_RS06535 (WP_049751604.1, 211 aa)
- InfA, Translation initiation factor IF-1 (COG0361): ACEL_RS01715 (WP_011719166.1, 73 aa)
- FusA, Translation elongation factor EF-G, a GTPase (COG0480): ACEL_RS01585 (WP_202943429.1, 697 aa), ACEL_RS06970 (WP_011720191.1, 719 aa)
- InfB, Translation initiation factor IF-2, a GTPase (COG0532): ACEL_RS07810 (WP_011720350.1, 879 aa)
- PrfB, Protein chain release factor PrfB (COG1186): ACEL_RS08925 (WP_011720567.1, 369 aa)
Not found in this genome: SUI1 (COG0023), SUI2 (COG1093), GCD2 (COG1184), eRF1 (COG1503), GCD7 (COG1601), TIF6 (COG1976), EFB1 (COG2092), SelB (COG3276), PrfC (COG4108), TEF1 (COG5256), GCD11 (COG5257)
